# calcium/calcium-mediated signaling pathway

Organism: Canis lupus familiaris
Source: Rat Genome Database Pathway Ontology annotations
Evidence codes: ISO sequence orthology

Calcium signaling impacts on a large and diverse spectrum of cellular processes such as gene expression and cell death, proliferation, muscle contraction and energy metabolism, learning, memory and synaptic plasticity. Calcium acts in signal transduction as a first as well as a second messenger. Calcium transport, which controls and maintains the calcium gradient, and calcium signaling, which the gradient promotes, are inextricably connected in the fabric of calcium homeostasis.

Genes annotated directly (89):
- SLC24A3 (solute carrier family 24 member 3): ISO PMID:17716241
- TPCN1 (two pore segment channel 1): ISO PMID:20018950
- ORAI3 (ORAI calcium release-activated calcium modulator 3): ISO PMID:22914293
- CACNB1 (calcium voltage-gated channel auxiliary subunit beta 1): ISO PMID:21746798
- KCNIP4 (potassium voltage-gated channel interacting protein 4): ISO PMID:20668007
- CABP2 (calcium binding protein 2): ISO PMID:20668007
- KCNIP2 (potassium voltage-gated channel interacting protein 2): ISO PMID:20668007
- ATP2B1 (ATPase plasma membrane Ca2+ transporting 1): ISO PMID:19789383
- S100A4 (S100 calcium binding protein A4): ISO PMID:17964289
- SLC8B1 (solute carrier family 8 member B1): ISO PMID:22850819
- SLC8A1 (solute carrier family 8 member A1): ISO PMID:17716241
- CACNA1F (calcium voltage-gated channel subunit alpha1 F): ISO PMID:21746798
- CABP1 (calcium binding protein 1): ISO PMID:20668007
- SLC8A2 (solute carrier family 8 member A2): ISO PMID:17716241
- SLC24A5 (solute carrier family 24 member 5): ISO PMID:17716241
- CABP4 (calcium binding protein 4): ISO PMID:20668007
- TPCN2 (two pore segment channel 2): ISO PMID:20018950
- CALM3 (calmodulin 3): ISO PMID:10884684
- CALB2 (calbindin 2): ISO PMID:20943758
- ATP2A2 (ATPase sarcoplasmic/endoplasmic reticulum Ca2+ transporting 2): ISO PMID:19789383
- SLC8A3 (solute carrier family 8 member A3): ISO PMID:17716241
- PVALB (parvalbumin): ISO PMID:20943758
- S100G (S100 calcium binding protein G): ISO PMID:20943758
- CASQ1 (calsequestrin 1): ISO PMID:20356453
- CACNA1B (calcium voltage-gated channel subunit alpha1 B): ISO PMID:21746798
- SLC24A1 (solute carrier family 24 member 1): ISO PMID:17716241
- ATP2C2 (ATPase secretory pathway Ca2+ transporting 2): ISO PMID:19789383
- ATP2B2 (ATPase plasma membrane Ca2+ transporting 2): ISO PMID:19789383
- ITPR1 (inositol 1,4,5-trisphosphate receptor type 1): ISO PMID:19133301
- ATP2A3 (ATPase sarcoplasmic/endoplasmic reticulum Ca2+ transporting 3): ISO PMID:19789383
- ATP2B4 (ATPase plasma membrane Ca2+ transporting 4): ISO PMID:19789383
- TNNC1 (troponin C1, slow skeletal and cardiac type): ISO PMID:17964289
- KCNN4 (potassium calcium-activated channel subfamily N member 4): ISO PMID:21942705
- KCNN2 (potassium calcium-activated channel subfamily N member 2): ISO PMID:21942705
- STIM2 (stromal interaction molecule 2): ISO PMID:22914293
- CACNA1S (calcium voltage-gated channel subunit alpha1 S): ISO PMID:21746798
- CASQ2 (calsequestrin 2): ISO PMID:20356453
- CACNA1E (calcium voltage-gated channel subunit alpha1 E): ISO PMID:21746798
- RCVRN (recoverin): ISO PMID:20668007
- SYT9 (synaptotagmin 9): ISO PMID:11751925; ISO PMID:18713958
- TNNC2 (troponin C2, fast skeletal type): ISO PMID:17964289
- CNGA4 (cyclic nucleotide gated channel subunit alpha 4): ISO PMID:22435804
- CNGA3 (cyclic nucleotide gated channel subunit alpha 3): ISO PMID:22435804
- S100A1 (S100 calcium binding protein A1): ISO PMID:16129693
- CALM1 (calmodulin 1): ISO PMID:10884684
- ATP2C1 (ATPase secretory pathway Ca2+ transporting 1): ISO PMID:19789383
- CALB1 (calbindin 1): ISO PMID:20943758
- CACNB2 (calcium voltage-gated channel auxiliary subunit beta 2): ISO PMID:21746798
- ATP2A1 (ATPase sarcoplasmic/endoplasmic reticulum Ca2+ transporting 1): ISO PMID:19789383
- KCNIP1 (potassium voltage-gated channel interacting protein 1): ISO PMID:20668007
- SLC24A4 (solute carrier family 24 member 4): ISO PMID:17716241
- CNGB3 (cyclic nucleotide gated channel subunit beta 3): ISO PMID:22435804
- CACNB4 (calcium voltage-gated channel auxiliary subunit beta 4): ISO PMID:21746798
- SYT7 (synaptotagmin 7): ISO PMID:15534041
- MCU (mitochondrial calcium uniporter): ISO PMID:22850819
- STIM1 (stromal interaction molecule 1): ISO PMID:22914293
- ITPR2 (inositol 1,4,5-trisphosphate receptor type 2): ISO PMID:19133301
- RYR2 (ryanodine receptor 2): ISO PMID:20961976
- ORAI2 (ORAI calcium release-activated calcium modulator 2): ISO PMID:22914293
- NCS1 (neuronal calcium sensor 1): ISO PMID:20668007
- S100B (S100 calcium binding protein B): ISO PMID:17964289
- KCNN1 (potassium calcium-activated channel subfamily N member 1): ISO PMID:21942705
- CNGA2 (cyclic nucleotide gated channel subunit alpha 2): ISO PMID:22435804
- GUCA1A (guanylate cyclase activator 1A): ISO PMID:20668007
- GUCA1B (guanylate cyclase activator 1B): ISO PMID:20668007
- MCOLN1 (mucolipin TRP cation channel 1): ISO PMID:20716668
- CALM2 (calmodulin 2): ISO PMID:10884684
- GUCA2B (guanylate cyclase activator 2B): ISO PMID:20668007
- CACNA1A (calcium voltage-gated channel subunit alpha1 A): ISO PMID:21746798
- CACNA1G (calcium voltage-gated channel subunit alpha1 G): ISO PMID:21746798
- CACNB3 (calcium voltage-gated channel auxiliary subunit beta 3): ISO PMID:21746798
- KCNN3 (potassium calcium-activated channel subfamily N member 3): ISO PMID:21942705
- CACNA1D (calcium voltage-gated channel subunit alpha1 D): ISO PMID:21746798
- CACNA1C (calcium voltage-gated channel subunit alpha1 C): ISO PMID:21746798
- TRPV5 (transient receptor potential cation channel subfamily V member 5): ISO PMID:20716668
- RYR3 (ryanodine receptor 3): ISO PMID:20961976
- ATP2B3 (ATPase plasma membrane Ca2+ transporting 3): ISO PMID:19789383
- KCNIP3 (potassium voltage-gated channel interacting protein 3): ISO PMID:20668007
- RYR1 (ryanodine receptor 1): ISO PMID:20961976
- ORAI1 (ORAI calcium release-activated calcium modulator 1): ISO PMID:22914293
- TRPV6 (transient receptor potential cation channel subfamily V member 6): ISO PMID:20716668
- CNGB1 (cyclic nucleotide gated channel subunit beta 1): ISO PMID:22435804
- SYT1 (synaptotagmin 1): ISO PMID:11751925; ISO PMID:15534041
- CACNA1H (calcium voltage-gated channel subunit alpha1 H): ISO PMID:21746798
- CNGA1 (cyclic nucleotide gated channel subunit alpha 1): ISO PMID:22435804
- SLC24A2 (solute carrier family 24 member 2): ISO PMID:17716241
- ITPR3 (inositol 1,4,5-trisphosphate receptor type 3): ISO PMID:19133301
- CALR (calreticulin): ISO PMID:20356453
- CACNA1I (calcium voltage-gated channel subunit alpha1 I): ISO PMID:21746798

Further genes annotated to more specific terms (44):
ARRB1, ARRB2, CACNG2, CAMK2A, CAMK2B, CAMK2D, CAMK2G, CAMK2N1, CAMK2N2, CASR, DLG1, EDNRB, FLNA, GRIA1, GRIN1, GRIN2A, GRIN2B, GRK2, GRK3, GRK4, HDAC4, HDAC5, LRRC7, NFATC2, NFATC3,
NFATC4, PLN, PPM1E, PPM1F, PPP1CC, PPP2CA, PPP3CA, PPP3CB, PPP3CC, PPP3R1, PPP3R2, RCAN1, RGS12, RGS2, RGS4, RGS5, RHOA, SCN5A, SYNGAP1

Identifier: PW:0001140
Parent terms: is a signaling pathway; part of calcium homeostasis pathway
Child terms with annotated genes: calcium/calmodulin dependent signaling pathway (38); calcium signaling pathway via the calcium-sensing receptor (12)
